AMP biosynthesis via de novo pathway in Paenibacillus dendritiformis C454

Class: Purine metabolism. Proteins placed by automatic annotation (unreviewed entries).

Sub-pathway: AMP from IMP
Step 1 of 2: adenylosuccinate synthase (EC 6.3.4.4). Genes: purA (PDENDC454_21122, H3SKZ0)
  IMP + L-aspartate + GTP = N(6)-(1,2-dicarboxyethyl)-AMP + GDP + phosphate + 2 H(+) [RHEA:15753]
Step 2 of 2: adenylosuccinate lyase (EC 4.3.2.2). Genes: PDENDC454_18678 (H3SJK8)
  (2S)-2-[5-amino-1-(5-phospho-beta-D-ribosyl)imidazole-4-carboxamido]succinate = 5-amino-1-(5-phospho-beta-D-ribosyl)imidazole-4-carboxamide + fumarate [RHEA:23920]
  N(6)-(1,2-dicarboxyethyl)-AMP = fumarate + AMP [RHEA:16853]
